Organism: Canis lupus familiaris

Receptors in cell-cell communication lists:
FZD1: listed by ConnectomeDB2025; inferred from the human pair; PMID 21752258
FZD10: listed by ConnectomeDB2025; inferred from the human pair; PMID 24599775
FZD2: listed by ConnectomeDB2025; inferred from the human pair; PMID 28733458
FZD3: listed by ConnectomeDB2025; inferred from the human pair; PMID 16116452
FZD4: listed by ConnectomeDB2025; inferred from the human pair; PMID 28733458
FZD5: listed by ConnectomeDB2025; inferred from the human pair; PMID 28733458
FZD6 (Frizzled-6): listed by ConnectomeDB2025; inferred from the human pair; PMID 24873871
FZD7: listed by ConnectomeDB2025; inferred from the human pair; PMID 28733458
FZD8: listed by ConnectomeDB2025; inferred from the human pair; PMID 28733458
LRP5: listed by ConnectomeDB2025; inferred from the human pair; PMID 11336703, 33545636
LRP6: listed by ConnectomeDB2025; inferred from the human pair; PMID 11029007, 20713706, 33545636
ROR2: listed by ConnectomeDB2025; inferred from the human pair; PMID 15388793
RYK: listed by ConnectomeDB2025; inferred from the human pair; PMID 15454084, 16116452

Ligand: WNT1